One subsystem of EMBL GEMs marine actinobacterium PHSC20C1, a genome-scale metabolic model of marine actinobacterium PHSC20C1: 3 reactions and 3 genes.
The model file names no subsystems; reactions are grouped by the subsystem or pathway that their identifiers have in BiGG, VMH, KEGG or MetaCyc, so a group may be only a fragment of its pathway.

1. 5 carboxymethyl 2 hydroxymuconate delta isomerase, EC 5.3.3.10
   5-Carboxymethyl-2-hydroxymuconate -> 5-Carboxy-2-oxohept-3-enedioate  (cytosol)

2. 2-hydroxyhepta-2,4-diene-1,7-dioate isomerase
   2-Hydroxyhepta-2-4-dienedioate <-> 2-Oxohept-3-ene-1,7-dioate  (cytosol)
   Genes: WP_009772768.1 or WP_009774277.1

3. 2-oxo-hept-3-ene-1,7-dioate hydratase, EC 4.2.1.-
   H2O + 2-Oxohept-3-ene-1,7-dioate -> 2,4-Dihydroxyhept-2-enedioate  (cytosol)
   Genes: WP_009773674.1

Genes: WP_009772768.1, WP_009774277.1, WP_009773674.1

Subsystem: Tyrosine metabolism